# Carbon fixation pathways in prokaryotes - Kaistella sp. 97-N-M2
KEGG pathway kaq00720
Organism: Kaistella sp. 97-N-M2 (Prokaryotes > Bacteria > Bacteroidota > Kaistella)
Genes are placed on KEGG's reference pathway by orthology. The organism may not use every step.
Only part of this genome's gene assignments is listed here.
Class: Metabolism > Energy metabolism

## Reactions
  Acetyl-CoA => Malonyl-CoA. ATP + Acetyl-CoA + HCO3- <=> ADP + Orthophosphate + Malonyl-CoA (R00742, EC 6.4.1.2). Catalysed by acetyl-CoA carboxylase, biotin carboxylase subunit: accC (L0B70_03035); acetyl-CoA carboxylase carboxyl transferase subunit beta: accD (L0B70_05155); acetyl-CoA carboxylase biotin carboxyl carrier protein: accB (L0B70_03040).
  (S)-Methylmalonyl-CoA => (R)-Methylmalonyl-CoA. (R)-Methylmalonyl-CoA <=> (S)-Methylmalonyl-CoA (R02765, EC 5.1.99.1). Catalysed by methylmalonyl-CoA/ethylmalonyl-CoA epimerase: mce (L0B70_01515).
  (R)-Methylmalonyl-CoA <=> Succinyl-CoA (R00833, EC 5.4.99.2). Catalysed by methylmalonyl-CoA mutase: scpA (L0B70_06130).
  Succinate <=> Fumarate. Quinone + Succinate <=> Hydroquinone + Fumarate (R02164, EC 1.3.5.1). Catalysed by succinate dehydrogenase flavoprotein subunit: L0B70_03520; succinate dehydrogenase iron-sulfur subunit: L0B70_03510; succinate dehydrogenase cytochrome b subunit: L0B70_03525.
  Fumarate <=> (S)-Malate. (S)-Malate <=> Fumarate + H2O (R01082, EC 4.2.1.2). Catalysed by fumarate hydratase, class II: fumC (L0B70_06150).
  Acetoacetyl-CoA => Acetyl-CoA. 2 Acetyl-CoA <=> CoA + Acetoacetyl-CoA (R00238, EC 2.3.1.9). Catalysed by acetyl-CoA C-acetyltransferase: L0B70_11500.
  Oxaloacetate => (S)-Malate. (S)-Malate + NAD+ <=> Oxaloacetate + NADH + H+ (R00342, EC 1.1.1.37). Catalysed by malate dehydrogenase: L0B70_02765.
  Succinate => Succinyl-CoA. ATP + Succinate + CoA <=> ADP + Orthophosphate + Succinyl-CoA (R00405, EC 6.2.1.5). Catalysed by succinyl-CoA synthetase alpha subunit: sucD (L0B70_08135); succinyl-CoA synthetase beta subunit: sucC (L0B70_07235).
  2-Oxoglutarate => Isocitrate. Isocitrate + NADP+ <=> 2-Oxoglutarate + CO2 + NADPH + H+ (R00267, EC 1.1.1.42). Catalysed by isocitrate dehydrogenase: L0B70_11525.
  Isocitrate => cis-Aconitate. Isocitrate <=> cis-Aconitate + H2O (R01900, EC 4.2.1.3). Catalysed by aconitate hydratase: L0B70_06625.
  cis-Aconitate => Citrate. Citrate <=> cis-Aconitate + H2O (R01325, EC 4.2.1.3). Catalysed by aconitate hydratase: L0B70_06625.
  5,10-Methylenetetrahydrofolate => 5-Methyltetrahydrofolate. 5-Methyltetrahydrofolate + NAD+ <=> 5,10-Methylenetetrahydrofolate + NADH + H+ (R07168, EC 1.5.1.54). Catalysed by methylenetetrahydrofolate reductase (NADH): metF (L0B70_03905).
  Acetate => Acetyl-CoA. ATP + Acetate + CoA <=> AMP + Diphosphate + Acetyl-CoA (R00235, EC 6.2.1.1). Catalysed by acetyl-CoA synthetase: acs (L0B70_11710).
